NAD(+) biosynthesis in Spiribacter aquaticus

Class: Cofactor biosynthesis. Proteins placed by automatic annotation (unreviewed entries).

Sub-pathway: iminoaspartate from L-aspartate (oxidase route)
Step 1 of 1: L-aspartate oxidase (EC 1.4.3.16). Genes: FPL11_04625 (A0A557RKM1)
  L-aspartate + O2 = iminosuccinate + H2O2 [RHEA:25876]

Sub-pathway: nicotinate D-ribonucleotide from nicotinate
Step 1 of 1: nicotinate phosphoribosyltransferase (EC 6.3.4.21). Genes: FPL11_05110 (A0A557RKL4)
  5-phospho-alpha-D-ribose 1-diphosphate + nicotinate + ATP + H2O = nicotinate beta-D-ribonucleotide + ADP + phosphate + diphosphate [RHEA:36163]

Sub-pathway: quinolinate from iminoaspartate
Step 1 of 1: quinolinate synthase (EC 2.5.1.72). Genes: nadA (FPL11_04630, A0A557RJM6)
  iminosuccinate + dihydroxyacetone phosphate = quinolinate + phosphate + 2 H2O + H(+) [RHEA:25888]

Sub-pathway: nicotinate D-ribonucleotide from quinolinate
Step 1 of 1: nicotinate-nucleotide diphosphorylase (carboxylating) (EC 2.4.2.19). Genes: FPL11_04620 (A0A557RJP3)
  nicotinate beta-D-ribonucleotide + CO2 + diphosphate = quinolinate + 5-phospho-alpha-D-ribose 1-diphosphate + 2 H(+) [RHEA:12733]

Sub-pathway: deamido-NAD(+) from nicotinate D-ribonucleotide
Step 1 of 1: nicotinate-nucleotide adenylyltransferase (EC 2.7.7.18). Genes: nadD (FPL11_06895, A0A557RGV2)
  nicotinate beta-D-ribonucleotide + ATP + H(+) = deamido-NAD(+) + diphosphate [RHEA:22860]

Sub-pathway: NAD(+) from deamido-NAD(+) (L-Gln route)
Step 1 of 1: NAD(+) synthase (glutamine-hydrolyzing) (EC 6.3.5.1). Genes: nadE (FPL11_03080, A0A557RND6)
  deamido-NAD(+) + L-glutamine + ATP + H2O = L-glutamate + AMP + diphosphate + NAD(+) + H(+) [RHEA:24384]
